Organism: Bacillus anthracis. Proteins placed by automatic annotation (unreviewed entries).

Member: 3-hydroxyacyl-CoA dehydrogenase (EC 1.1.1.35). Genes: BA_5249 (A0A3P1TYH3), GBAA_5249 (A0A6L8PTC5)
  a (3S)-3-hydroxyacyl-CoA + NAD(+) = a 3-oxoacyl-CoA + NADH + H(+) [RHEA:22432]

Pathway: fatty acid beta-oxidation (lipid metabolism) in Bacillus anthracis.
